Meiosis - yeast in Komagataella pastoris
Subsystem of ecModel_batch_curated (Yeast-Species-GEMs, ec_Komagataella_pastoris_GEM), a genome-scale metabolic model of Komagataella pastoris. It holds 5 reactions and 19 genes.

1. adenylate cyclase (r_0147), EC 4.6.1.1
   ATP → 3',5'-cyclic AMP + diphosphate  (cytoplasm)
   Genes: CYR1

2. D-fructose transport (r_1134)
   D-fructose [extracellular] + H+ [extracellular] → D-fructose [cytoplasm] + H+ [cytoplasm]
   Genes: HXT15 or HXT7 or HXT6 or HXT3 or HXT13 or HXT10 or HXT4 or HXT1 or HXT5 or HXT8 or HXT9 or HXT16 or HXT2 or HXT17 or HXT11

3. D-galactose transport (r_1135)
   D-galactose [extracellular] + H+ [extracellular] → D-galactose [cytoplasm] + H+ [cytoplasm]
   Genes: STL1 or HXT10 or HXT9 or GAL2 or HXT11

4. D-mannose transport (r_1139)
   D-mannose [extracellular] + H+ [extracellular] → D-mannose [cytoplasm] + H+ [cytoplasm]
   Genes: HXT15 or HXT7 or HXT6 or HXT3 or HXT13 or HXT10 or HXT4 or HXT1 or HXT5 or HXT8 or HXT9 or HXT16 or HXT2 or HXT17 or HXT11

5. glucose transport (r_1166)
   D-glucose [extracellular] → D-glucose [cytoplasm]
   Genes: HXT15 or HXT7 or HXT6 or HXT3 or STL1 or HXT13 or HXT10 or HXT4 or HXT1 or HXT5 or HXT8 or HXT9 or HXT16 or MPH3 or GAL2 or HXT2 or HXT17 or HXT11

Genes: CYR1, HXT15, HXT7, HXT6, HXT3, HXT13, HXT10, HXT4, HXT1, HXT5, HXT8, HXT9, HXT16, HXT2, HXT17, HXT11, STL1, GAL2, MPH3